L-arginine biosynthesis in Ancrocorticia populi

Class: Amino-acid biosynthesis. Proteins placed by automatic annotation (unreviewed entries).

Sub-pathway: N(2)-acetyl-L-ornithine from L-glutamate
Step 1 of 4: amino-acid N-acetyltransferase (EC 2.3.1.1); glutamate N-acetyltransferase (EC 2.3.1.35). Genes: argJ (DD236_11295, A0A2V1K306)
  L-glutamate + acetyl-CoA = N-acetyl-L-glutamate + CoA + H(+) [RHEA:24292]
  N(2)-acetyl-L-ornithine + L-glutamate = N-acetyl-L-glutamate + L-ornithine [RHEA:15349]
Step 2 of 4: acetylglutamate kinase (EC 2.7.2.8). Genes: argB (DD236_11300, A0A2V1K015)
  N-acetyl-L-glutamate + ATP = N-acetyl-L-glutamyl 5-phosphate + ADP [RHEA:14629]
Step 3 of 4: N-acetyl-gamma-glutamyl-phosphate reductase (EC 1.2.1.38). Genes: argC (DD236_11290, A0A2V1K6J3)
  N-acetyl-L-glutamate 5-semialdehyde + phosphate + NADP(+) = N-acetyl-L-glutamyl 5-phosphate + NADPH + H(+) [RHEA:21588]

Sub-pathway: carbamoyl phosphate from bicarbonate
Step 1 of 1: carbamoyl-phosphate synthase (glutamine-hydrolyzing) (EC 6.3.5.5). Genes: carA (DD236_05925, A0A2V1K700)
  hydrogencarbonate + L-glutamine + 2 ATP + H2O = carbamoyl phosphate + L-glutamate + 2 ADP + phosphate + 2 H(+) [RHEA:18633]
  L-glutamine + H2O = L-glutamate + NH4(+) [RHEA:15889]
Step 1 of 1: carbamoyl-phosphate synthase (glutamine-hydrolyzing) (EC 6.3.5.5); carbamoyl-phosphate synthase (ammonia) (EC 6.3.4.16). Genes: carB (DD236_05920, A0A2V1K9N1)
  hydrogencarbonate + L-glutamine + 2 ATP + H2O = carbamoyl phosphate + L-glutamate + 2 ADP + phosphate + 2 H(+) [RHEA:18633]
  hydrogencarbonate + NH4(+) + 2 ATP = carbamoyl phosphate + 2 ADP + phosphate + 2 H(+) [RHEA:18029]

Sub-pathway: L-arginine from L-ornithine and carbamoyl phosphate
Step 2 of 3: argininosuccinate synthase (EC 6.3.4.5). Genes: argG (DD236_11315, A0A2V1K4Y0)
  L-citrulline + L-aspartate + ATP = 2-(N(omega)-L-arginino)succinate + AMP + diphosphate + H(+) [RHEA:10932]
Step 3 of 3: argininosuccinate lyase (EC 4.3.2.1). Genes: argH (DD236_11340, A0A2V1K6K4)
  2-(N(omega)-L-arginino)succinate = fumarate + L-arginine [RHEA:24020]

Not placed at a step:
Other members. Genes: argR (DD236_11310, A0A2V1K082)
